Oxidoreductases: acting on other nitrogenous compounds as donors (EC 1.7) in the metabolic network seed_Opt158879_1 of Staphylococcus aureus (strain N315)

- Nitrite reductase (NAD(P)H) (rxn00569): nitrite + 3 NADPH + 5 H(+) => 3 NADP(+) + NH4(+) + 2 H2O [cytoplasm]. Genes: peg.2272 and peg.2273. EC 1.7.1.4
- NIRBD-RXN.c (rxn00568): nitrite + 3 NADH + 5 H(+) => 3 NAD(+) + NH4(+) + 2 H2O [cytoplasm]. Genes: peg.2272 and peg.2273. EC 1.7.1.15, 1.7.1.4
- inosine-5'-phosphate:NADP+ oxidoreductase (aminating) (rxn00837): GMP + NADPH + 2 H(+) => IMP + NADP(+) + NH4(+) [cytoplasm]. Genes: peg.1213. EC 1.7.1.7
